Klebsiella sp. WP7-S18-CRE-02
=============================

Carbohydrate-active enzymes of this genome, by CAZy family (locus or protein name [GenBank protein]).
Taxonomy ID: 2675716
Lineage: cellular organisms; Bacteria; Pseudomonadati; Pseudomonadota; Gammaproteobacteria; Enterobacterales; Enterobacteriaceae; Klebsiella; unclassified Klebsiella
Glycoside Hydrolases (GH) in 60 proteins; GlycosylTransferases (GT) in 31 proteins; Polysaccharide Lyases (PL) in 5 proteins; Carbohydrate Esterases (CE) in 5 proteins; Carbohydrate-Binding Modules (CBM) in 7 proteins

GH1
  WP7S18C02_11380 (AscB) [BBS90523.1]
  WP7S18C02_00760 (BglA) [BBS89461.1]
  WP7S18C02_16740 [BBS91059.1]
  WP7S18C02_09930 [BBS90378.1]
  WP7S18C02_32350 (fragment) [BBS92620.1]
  WP7S18C02_13560 [BBS90741.1]
GH2
  WP7S18C02_20320 (LacZ) [BBS91417.1]
GH3
  WP7S18C02_25660 [BBS91951.1]
  WP7S18C02_21000 (NagZ) [BBS91485.1]
  WP7S18C02_28510 [BBS92236.1]
GH4
  WP7S18C02_00160 [BBS89401.1]
  WP7S18C02_39360 [BBS93321.1]
  WP7S18C02_42340 [BBS93619.1]
GH5
  WP7S18C02_31890 [BBS92574.1]
GH5+CBM35
  WP7S18C02_00770 [BBS89462.1]
GH13
  WP7S18C02_41010 [BBS93486.1]
  WP7S18C02_25840 [BBS91969.1]
  WP7S18C02_02370 [BBS89622.1]
  WP7S18C02_07100 [BBS90095.1]
GH23
  WP7S18C02_08600 [BBS90245.1]
  WP7S18C02_42670 [BBS93652.1]
  WP7S18C02_20070 (EmtA) [BBS91392.1]
GH23+CBM50+CBM50
  WP7S18C02_37560 (MltD) [BBS93141.1]
GH24
  WP7S18C02_02940 [BBS89679.1]
GH28
  WP7S18C02_16870 [BBS91072.1]
  WP7S18C02_40310 [BBS93416.1]
  WP7S18C02_16150 (PehX) [BBS91000.1]
GH31
  WP7S18C02_32290 [BBS92614.1]
  WP7S18C02_01430 [BBS89528.1]
GH32
  WP7S18C02_44740 [BBS93859.1]
GH33
  WP7S18C02_23960 [BBS91781.1]
GH38
  WP7S18C02_33200 [BBS92705.1]
  WP7S18C02_42550 [BBS93640.1]
  WP7S18C02_31970 [BBS92582.1]
  WP7S18C02_08910 [BBS90276.1]
GH43
  WP7S18C02_38610 [BBS93246.1]
GH43+CBM91
  WP7S18C02_07860 [BBS90171.1]
GH73
  WP7S18C02_28870 [BBS92272.1]
GH77
  WP7S18C02_04110 (MalQ) [BBS89796.1]
GH78
  WP7S18C02_18990 (RamA) [BBS91284.1]
GH88
  WP7S18C02_07610 [BBS90146.1]
  WP7S18C02_16460 [BBS91031.1]
GH102
  WP7S18C02_10380 (MltA) [BBS90423.1]
GH103
  WP7S18C02_11490 [BBS90534.1]
GH105
  WP7S18C02_40540 [BBS93439.1]
  WP7S18C02_40320 [BBS93417.1]
  WP7S18C02_19040 [BBS91289.1]
GH108
  WP7S18C02_25190 (LyS) [BBS91904.1]
  WP7S18C02_34660 (LyS) [BBS92851.1]
GH127
  WP7S18C02_14830 [BBS90868.1]
GH130
  WP7S18C02_07110 [BBS90096.1]
GH154
  WP7S18C02_07590 [BBS90144.1]
  WP7S18C02_16480 [BBS91033.1]
GH186
  WP7S18C02_29150 (MdoG) [BBS92300.1]
  WP7S18C02_24680 (MdoD) [BBS91853.1]
GHnc
  WP7S18C02_02360 [BBS89621.1]
  WP7S18C02_28690 (MltG) [BBS92254.1]
GT2
  WP7S18C02_29300 (WbyL) [BBS92315.1]
  WP7S18C02_19540 [BBS91339.1]
  WP7S18C02_36960 (fragment) [BBS93081.1]
  WP7S18C02_29380 (fragment) [BBS92323.1]
  WP7S18C02_36880 (WbyL) [BBS93073.1]
  WP7S18C02_17440 (WcaE) [BBS91129.1]
  WP7S18C02_02800 (BcsA) [BBS89665.1]
GT4
  WP7S18C02_01960 (WaaG) [BBS89581.1]
  WP7S18C02_39840 (fragment) [BBS93369.1]
  WP7S18C02_17670 (WbpY) [BBS91152.1]
  WP7S18C02_29350 [BBS92320.1]
  WP7S18C02_36930 [BBS93078.1]
  WP7S18C02_17550 (WcaL) [BBS91140.1]
  WP7S18C02_17680 (WbpZ) [BBS91153.1]
  WP7S18C02_17490 (WcaI) [BBS91134.1]
GT5
  WP7S18C02_P12230 (GlgA) (fragment) [BBS94198.1]
GT8
  WP7S18C02_01980 (WaaO) [BBS89583.1]
GT9
  WP7S18C02_01950 (WaaQ) [BBS89580.1]
  WP7S18C02_02020 [BBS89587.1]
GT35
  WP7S18C02_P12220 [BBS94197.1]
  WP7S18C02_04030 (GlgP) [BBS89788.1]
GT51
  WP7S18C02_13260 [BBS90711.1]
  WP7S18C02_05940 (MtgA) [BBS89979.1]
GT73
  WP7S18C02_01990 (RfaZ) [BBS89584.1]
GT112
  WP7S18C02_15320 [BBS90917.1]
GT119
  WP7S18C02_38830 (FtsW) [BBS93268.1]
  WP7S18C02_33920 [BBS92777.1]
GT120
  WP7S18C02_44030 (WzyE) [BBS93788.1]
GT121
  WP7S18C02_02000 (WaaL) [BBS89585.1]
GT122
  WP7S18C02_29360 [BBS92321.1]
  WP7S18C02_36940 [BBS93079.1]
PL17
  WP7S18C02_19790 [BBS91364.1]
  WP7S18C02_29850 [BBS92370.1]
PL22
  WP7S18C02_09800 (OgL) [BBS90365.1]
PL38
  WP7S18C02_19850 [BBS91370.1]
PL42
  WP7S18C02_00240 [BBS89409.1]
CE4+GH153
  WP7S18C02_19550 (PgaB) [BBS91340.1]
CE8
  WP7S18C02_22270 (YbhC) [BBS91612.1]
CE9
  WP7S18C02_33600 (NagA) [BBS92745.1]
  WP7S18C02_14290 [BBS90814.1]
  WP7S18C02_06650 (AgaA) [BBS90050.1]
CBM34+GH13
  WP7S18C02_36380 [BBS93023.1]
CBM48+GH13
  WP7S18C02_04000 (GlgX) [BBS89785.1]
CBM50
  WP7S18C02_09320 [BBS90317.1]
  WP7S18C02_10890 (NlpD) [BBS90474.1]